CTP biosynthesis via de novo pathway in Wallemia ichthyophaga EXF-994

Class: Pyrimidine metabolism. Proteins placed by automatic annotation (unreviewed entries).

Sub-pathway: CTP from UDP
Step 2 of 2: CTP synthase (glutamine hydrolyzing) (EC 6.3.4.2). Genes: J056_002961 (R9ANJ3)
  UTP + L-glutamine + ATP + H2O = CTP + L-glutamate + ADP + phosphate + 2 H(+) [RHEA:26426]
